Phenylalanine, tyrosine and tryptophan biosynthesis in Kamptonema sp. PCC 6506
Subsystem of Oscillatoria_sp__PCC_6506__Oscillatoria_sp__PCC_9029_net_KBase_model (jackmeersman/ComputationalBiologyResearch), a genome-scale metabolic model of Kamptonema sp. PCC 6506. It holds 18 reactions and 22 genes.
The model file names no subsystems; reactions are grouped by the subsystem or pathway that their identifiers have in BiGG, VMH, KEGG or MetaCyc, so a group may be only a fragment of its pathway.

- NADP + Pretyrosine -> NADPH + CO2 + L-Tyrosine in the cytosol_0. L arogenate NADP oxidoreductase (EC 1.3.1.78, 1.3.1.79), encoded by kb|g.595.peg.3924.
- ATP + Shikimate <-> ADP + H+ + 3-phosphoshikimate in the cytosol_0. ATP:shikimate 3-phosphotransferase (EC 2.7.1.71), encoded by kb|g.595.peg.1137.
- Phosphoenolpyruvate + 3-phosphoshikimate -> 5-O--1-Carboxyvinyl-3-phosphoshikimate + Phosphate in the cytosol_0. Phosphoenolpyruvate 3 phosphoshikimate 5 O 1 carboxyvinyl transferase (EC 2.5.1.19), encoded by unknown gene.
- 5-O--1-Carboxyvinyl-3-phosphoshikimate -> Phosphate + Chorismate in the cytosol_0. 5 O 1 Carboxyvinyl 3 phosphoshikimate phosphate lyase chorismate forming (EC 4.2.3.5), encoded by kb|g.595.peg.154.
- L-Glutamine + Chorismate -> Pyruvate + L-Glutamate + H+ + Anthranilate in the cytosol_0. Chorismate pyruvate-lyase (amino-accepting) (EC 4.1.3.27), encoded by (kb|g.595.peg.5711 or kb|g.595.peg.2982) and (kb|g.595.peg.1893).
- Anthranilate + PRPP -> PPi + H+ + N-5-phosphoribosyl-anthranilate in the cytosol_0. N 5 Phospho D ribosylanthranilate pyrophosphate phosphoribosyl transferase (EC 2.4.2.18), encoded by kb|g.595.peg.2401 or kb|g.595.peg.5124.
- N-5-phosphoribosyl-anthranilate <-> 1-(2-carboxyphenylamino)-1-deoxyribulose 5-phosphate in the cytosol_0. N-(5-Phospho-beta-D-ribosyl)anthranilate ketol-isomerase (EC 5.3.1.24), encoded by kb|g.595.peg.3116.
- H+ + 1-(2-carboxyphenylamino)-1-deoxyribulose 5-phosphate -> H2O + CO2 + Indoleglycerol phosphate in the cytosol_0. 1 2 Carboxyphenylamino 1 deoxy D ribulose 5 phosphate carboxy lyasecyclizing (EC 4.1.1.48), encoded by kb|g.595.peg.2832.
- Indoleglycerol phosphate <-> Glyceraldehyde3-phosphate + indol in the cytosol_0. 1S 2R 1 C indol 3 ylglycerol 3 phosphate D glyceraldehyde 3 phosphate lyase (EC 4.1.2.8, 4.2.1.20), encoded by ((kb|g.595.peg.651) and (kb|g.595.peg.4183)) or ((kb|g.595.peg.3895 or kb|g.595.peg.3222 or kb|g.595.peg.3103)).
- L-Serine + indol -> H2O + L-Tryptophan in the cytosol_0. L serine hydro lyase adding indole L tryptophan forming (EC 4.2.1.122, 4.2.1.20), encoded by ((kb|g.595.peg.4183) and (kb|g.595.peg.651)) or ((kb|g.595.peg.3103 or kb|g.595.peg.3222 or kb|g.595.peg.3895)).
- Chorismate -> Prephenate in the cytosol_0. Chorismate pyruvatemutase (EC 5.4.99.5), encoded by kb|g.595.peg.2366.
- H+ + Prephenate -> H2O + CO2 + Phenylpyruvate in the cytosol_0. prephenate hydro lyase decarboxylating phenylpyruvate forming (EC 4.2.1.51, 4.2.1.91), encoded by kb|g.595.peg.3218.
- NH3 + Chorismate -> H2O + Pyruvate + H+ + Anthranilate in the cytosol_0. chorismate pyruvate lyase amino accepting anthranilate forming (EC 4.1.3.27), encoded by (kb|g.595.peg.1893) and (kb|g.595.peg.5711 or kb|g.595.peg.2982).
- NADP + Shikimate <-> NADPH + H+ + 3-Dehydroshikimate in the cytosol_0. Shikimate NADP 3 oxidoreductase (EC 1.1.1.25, 1.1.1.282), encoded by kb|g.595.peg.3676.
- H2O + Phosphoenolpyruvate + D-Erythrose4-phosphate -> Phosphate + DAHP in the cytosol_0. Phosphoenolpyruvate D erythrose 4 phosphate C 1 carboxyvinyltransferase phosphate hydrolysing 2 carboxy 2 oxoethyl forming (EC 2.5.1.54, 4.1.2.15), encoded by kb|g.595.peg.5108 or kb|g.595.peg.4640.
- DAHP -> Phosphate + 5-Dehydroquinate in the cytosol_0. 2 Dehydro 3 deoxy D arabino heptonate 7 phosphate phosphate lyase cyclyzing (EC 4.2.3.4), encoded by kb|g.595.peg.2934.
- 5-Dehydroquinate -> H2O + 3-Dehydroshikimate in the cytosol_0. 3-Dehydroquinate hydro-lyase (EC 4.2.1.10), encoded by kb|g.595.peg.4194.
- NAD + Pretyrosine -> NADH + CO2 + L-Tyrosine in the cytosol_0. L-arogenate:NAD+ oxidoreductase (EC 1.3.1.43, 1.3.1.79), encoded by kb|g.595.peg.3924.